Organism: Triticum aestivum. Proteins placed by automatic annotation (unreviewed entries).

Other members. Genes: LOC123044925 (A0A3B5XXQ3), LOC123120214 (A0A3B5YV72), LOC123180975 (A0A3B5ZSF0), LOC123062102 (A0A3B6EJA3), LOC123079221 (A0A3B6GWE6), LOC123070831 (A0A9R1JV92)

Pathway: FMN biosynthesis (cofactor biosynthesis) in Triticum aestivum.
